UDP-alpha-D-glucuronate biosynthesis in Photorhabdus namnaonensis

Class: Nucleotide-sugar biosynthesis. Proteins placed by automatic annotation (unreviewed entries).

Sub-pathway: UDP-alpha-D-glucuronate from UDP-alpha-D-glucose
Step 1 of 1: UDP-glucose 6-dehydrogenase (EC 1.1.1.22). Genes: tuaD (Phpb_01637, A0A1B8YJN9)
  UDP-alpha-D-glucose + 2 NAD(+) + H2O = UDP-alpha-D-glucuronate + 2 NADH + 3 H(+) [RHEA:23596]
